MapMan bin: Photosynthesis > photophosphorylation > photosystem II > PS-II complex > reaction center complex > component CP47/PsbB
Species: Brassica rapa
Database: MapMan bin assignment (PLAZA 5.0)
Identifier: 1.1.1.2.1.3
Parent bin: Photosynthesis > photophosphorylation > photosystem II > PS-II complex > reaction center complex

Genes assigned to this bin (2):
- BraA09t39430Z
- BraSC138t45561Z
